Organism: Poecilia mexicana. Proteins placed by automatic annotation (unreviewed entries).

Sub-pathway: CTP from cytidine
Step 1 of 3: uridine/cytidine kinase (EC 2.7.1.48). Genes: ENSPMEG00000001795.1 (A0A3B3WEH1), ENSPMEG00000023836.1 (A0A3B3Z4V7), ENSPMEG00000024205.1 (A0A3B3Z580)
  uridine + ATP = UMP + ADP + H(+) [RHEA:16825]
  cytidine + ATP = CMP + ADP + H(+) [RHEA:24674]
Step 1 of 3: uridine/cytidine kinase (EC 2.7.1.48). Genes: ENSPMEG00000009645.1 (A0A3B3WYS9), ENSPMEG00000022289.1 (A0A3B3XW17), ENSPMEG00000023836.1 (A0A3B3Y0M7), ENSPMEG00000024205.1 (A0A3B3Z5J7)
  cytidine + ATP = CMP + ADP + H(+) [RHEA:24674]
  uridine + ATP = UMP + ADP + H(+) [RHEA:16825]

Pathway: CTP biosynthesis via salvage pathway (pyrimidine metabolism) in Poecilia mexicana.
